# Arabinogalactan biosynthesis - Mycobacterium - Polymorphospora rubra
KEGG pathway pry00572
Organism: Polymorphospora rubra (Prokaryotes > Bacteria > Actinomycetota > Polymorphospora)
Genes are placed on KEGG's reference pathway by orthology. The organism may not use every step.
Class: Metabolism > Glycan biosynthesis and metabolism

Just like lipoarabinomannan (map00571), arabinogalactan (AG) is a major heteropolysaccharide found on the mycobacterium cell wall. AG consists of a linear galactan chain of galactofuranosyl (Galf) residues covalently connected to peptidoglycan (PG), with branches of three similar arabinan chains comprising arabinofuranosyl (Araf) residues. The non-reducing ends of arabinans are often covalently attached to the long fatty acids of mycolic acids. Thus, the covalently linked network of PG and mycolylated AG, termed the mycolyl-arabinogalactan-peptidoglycan (mAGP) complex, forms an exceptionally robust cell wall and provides a permeability barrier to antibiotics.

## Genes
Prubr_20140: hypothetical protein [K13686; EC 2.4.2.46]
